# Cucsa.349220 targets

Organism: Cucumis sativus
Source: PlantRegMap
Method: promoter scan with the factor's binding motif, no further support

Genes with the motif in their promoter (320):
Cucsa.253570, Cucsa.053610, Cucsa.375360, Cucsa.141960, Cucsa.281970, Cucsa.091040, Cucsa.345320, Cucsa.231900, Cucsa.338170, Cucsa.169320, Cucsa.151860, Cucsa.101840, Cucsa.253390, Cucsa.277340, Cucsa.212450, Cucsa.196760, Cucsa.257930, Cucsa.047030, Cucsa.031660, Cucsa.083330, Cucsa.113750, Cucsa.165090, Cucsa.091120, Cucsa.111200, Cucsa.237040,
Cucsa.251430, Cucsa.392790, Cucsa.333200, Cucsa.291540, Cucsa.047260, Cucsa.029950, Cucsa.308760, Cucsa.143850, Cucsa.136510, Cucsa.299670, Cucsa.197200, Cucsa.252620, Cucsa.395640, Cucsa.040670, Cucsa.252130, Cucsa.178860, Cucsa.100170, Cucsa.368340, Cucsa.374280, Cucsa.307120, Cucsa.341490, Cucsa.257350, Cucsa.128440, Cucsa.126160, Cucsa.094370,
Cucsa.084490, Cucsa.047790, Cucsa.139270, Cucsa.143020, Cucsa.139690, Cucsa.352630, Cucsa.097350, Cucsa.359620, Cucsa.042090, Cucsa.212720, Cucsa.046470, Cucsa.117070, Cucsa.331940, Cucsa.104650, Cucsa.045140, Cucsa.182090, Cucsa.149730, Cucsa.180000, Cucsa.074760, Cucsa.339620, Cucsa.011450, Cucsa.139820, Cucsa.378820, Cucsa.204830, Cucsa.268990,
Cucsa.256040, Cucsa.365810, Cucsa.135170, Cucsa.352560, Cucsa.175960, Cucsa.255280, Cucsa.057920, Cucsa.100260, Cucsa.364880, Cucsa.355800, Cucsa.300600, Cucsa.219200, Cucsa.196230, Cucsa.280840, Cucsa.349180, Cucsa.286610, Cucsa.259310, Cucsa.353930, Cucsa.180060, Cucsa.237220, Cucsa.308040, Cucsa.067110, Cucsa.334250, Cucsa.123200, Cucsa.302140,
Cucsa.195620, Cucsa.334170, Cucsa.308640, Cucsa.386010, Cucsa.304100, Cucsa.370550, Cucsa.310190, Cucsa.130120, Cucsa.127070, Cucsa.321980, Cucsa.202080, Cucsa.120490, Cucsa.292770, Cucsa.234350, Cucsa.397680, Cucsa.065330, Cucsa.356620, Cucsa.256670, Cucsa.093950, Cucsa.257420, Cucsa.364550, Cucsa.273250, Cucsa.370310, Cucsa.185620, Cucsa.220170,
Cucsa.232810, Cucsa.033930, Cucsa.212540, Cucsa.100380, Cucsa.151960, Cucsa.089850, Cucsa.229240, Cucsa.333890, Cucsa.200660, Cucsa.213290, Cucsa.004650, Cucsa.168350, Cucsa.174620, Cucsa.321880, Cucsa.119050, Cucsa.253860, Cucsa.258620, Cucsa.092420, Cucsa.267090, Cucsa.377290, Cucsa.263970, Cucsa.066780, Cucsa.256660, Cucsa.002970, Cucsa.181770,
Cucsa.292670, Cucsa.321850, Cucsa.334680, Cucsa.394410, Cucsa.130160, Cucsa.065880, Cucsa.242130, Cucsa.152660, Cucsa.391670, Cucsa.103930, Cucsa.200100, Cucsa.272020, Cucsa.244230, Cucsa.349890, Cucsa.151340, Cucsa.365080, Cucsa.310350, Cucsa.141570, Cucsa.159380, Cucsa.274740, Cucsa.341340, Cucsa.212960, Cucsa.202300, Cucsa.232420, Cucsa.066170,
Cucsa.047710, Cucsa.031380, Cucsa.353850, Cucsa.165010, Cucsa.051160, Cucsa.113230, Cucsa.111240, Cucsa.104540, Cucsa.328130, Cucsa.263940, Cucsa.089010, Cucsa.065600, Cucsa.084720, Cucsa.218710, Cucsa.050930, Cucsa.096090, Cucsa.252070, Cucsa.339630, Cucsa.165200, Cucsa.241050, Cucsa.097420, Cucsa.022850, Cucsa.271830, Cucsa.301720, Cucsa.047000,
Cucsa.276290, Cucsa.163600, Cucsa.091030, Cucsa.019360, Cucsa.260440, Cucsa.031510, Cucsa.291830, Cucsa.202000, Cucsa.271660, Cucsa.173450, Cucsa.179020, Cucsa.106690, Cucsa.048630, Cucsa.268940, Cucsa.138790, Cucsa.153420, Cucsa.136640, Cucsa.174660, Cucsa.032440, Cucsa.052690, Cucsa.285090, Cucsa.022910, Cucsa.357500, Cucsa.199000, Cucsa.388570,
Cucsa.228390, Cucsa.132480, Cucsa.258670, Cucsa.158150, Cucsa.121510, Cucsa.252680, Cucsa.343190, Cucsa.153370, Cucsa.079540, Cucsa.089530, Cucsa.357570, Cucsa.192730, Cucsa.146530, Cucsa.374210, Cucsa.359910, Cucsa.053540, Cucsa.284190, Cucsa.308340, Cucsa.185120, Cucsa.031390, Cucsa.364750, Cucsa.172680, Cucsa.078310, Cucsa.181710, Cucsa.285120,
Cucsa.095260, Cucsa.118900, Cucsa.319570, Cucsa.164970, Cucsa.056090, Cucsa.256880, Cucsa.367020, Cucsa.180140, Cucsa.342840, Cucsa.319340, Cucsa.011950, Cucsa.321620, Cucsa.032250, Cucsa.331860, Cucsa.105190, Cucsa.289460, Cucsa.361400, Cucsa.196590, Cucsa.244470, Cucsa.127020, Cucsa.079070, Cucsa.049900, Cucsa.033680, Cucsa.298340, Cucsa.163330,
Cucsa.132890, Cucsa.260060, Cucsa.349220, Cucsa.316160, Cucsa.155980, Cucsa.134730, Cucsa.117080, Cucsa.284940, Cucsa.237980, Cucsa.381940, Cucsa.106130, Cucsa.398230, Cucsa.232030, Cucsa.112160, Cucsa.100450, Cucsa.151610, Cucsa.355750, Cucsa.150120, Cucsa.053300, Cucsa.219260, Cucsa.338590, Cucsa.342770, Cucsa.056190, Cucsa.192740, Cucsa.138470,
Cucsa.041990, Cucsa.066010, Cucsa.254560, Cucsa.383150, Cucsa.253970, Cucsa.337900, Cucsa.378830, Cucsa.073110, Cucsa.010950, Cucsa.076140, Cucsa.129580, Cucsa.271590, Cucsa.151870, Cucsa.364480, Cucsa.135150, Cucsa.055840, Cucsa.071690, Cucsa.065470, Cucsa.017810, Cucsa.162540
